SLC35A2: predicted functional interactions
Reactome functional interaction network. Organism: Homo sapiens.

SLC35A2 has a predicted functional interaction (classifier score) with SLC35A3 (0.95).